# Biosynthesis of various plant secondary metabolites - Archaeoglobus fulgidus DSM 8774
KEGG pathway afg00999
Organism: Archaeoglobus fulgidus DSM 8774 (Prokaryotes > Archaea > Methanobacteriota > Archaeoglobus)
Projected from a reference pathway through KEGG orthologs, so not all of it need apply to this organism.
Class: Metabolism > Biosynthesis of other secondary metabolites

[Reactions]
- L-Methionine => S-Adenosyl-L-methionine. Orthophosphate + Diphosphate + S-Adenosyl-L-methionine <=> ATP + L-Methionine + H2O (R00177, EC 2.5.1.6). Catalysed by S-adenosylmethionine synthetase: AFULGI_00000440.
- 3-Dehydroshikimate => 3,5-Dehydroshikimate. 3-Dehydroshikimate + NADP+ <=> 3,5-Dehydroshikimate + NADPH + H+ (R12885, EC 1.1.1.25). Catalysed by shikimate dehydrogenase: AFULGI_00026270.
